Pentose phosphate pathway in Rhodovulum imhoffii

Class: Carbohydrate degradation. Proteins placed by automatic annotation (unreviewed entries).

Sub-pathway: D-ribose 5-phosphate from D-ribulose 5-phosphate (non-oxidative stage)
Step 1 of 1: ribose-5-phosphate isomerase (EC 5.3.1.6). Genes: rpiA (C8N32_11242, A0A2T5BQT9)
  aldehydo-D-ribose 5-phosphate = D-ribulose 5-phosphate [RHEA:14657]

Sub-pathway: D-glyceraldehyde 3-phosphate and beta-D-fructose 6-phosphate from D-ribose 5-phosphate and D-xylulose 5-phosphate (non-oxidative stage)
Step 2 of 3: transaldolase (EC 2.2.1.2). Genes: tal (C8N32_10268, A0A2T5BVE2)
  D-sedoheptulose 7-phosphate + D-glyceraldehyde 3-phosphate = D-erythrose 4-phosphate + beta-D-fructose 6-phosphate [RHEA:17053]

Sub-pathway: D-ribulose 5-phosphate from D-glucose 6-phosphate (oxidative stage)
Step 1 of 3: glucose-6-phosphate dehydrogenase (NADP(+)) (EC 1.1.1.49); glucose-6-phosphate dehydrogenase [NAD(P)(+)] (EC 1.1.1.363). Genes: zwf (C8N32_10586, A0A2T5BTF3)
  D-glucose 6-phosphate + NADP(+) = 6-phospho-D-glucono-1,5-lactone + NADPH + H(+) [RHEA:15841]
Step 2 of 3: 6-phosphogluconolactonase (EC 3.1.1.31). Genes: pgl (C8N32_10587, A0A2T5BTF6)
  6-phospho-D-glucono-1,5-lactone + H2O = 6-phospho-D-gluconate + H(+) [RHEA:12556]
